# mRNA surveillance pathway - Saccharomyces cerevisiae (budding yeast)
KEGG pathway sce03015
Organism: Saccharomyces cerevisiae (budding yeast) (Eukaryotes > Fungi > Ascomycetes > Saccharomycetes)
Class: Genetic Information Processing > Translation

The mRNA surveillance pathway is a quality control mechanism that detects and degrades abnormal mRNAs. These pathways include nonsense-mediated mRNA decay (NMD), nonstop mRNA decay (NSD), and no-go decay (NGD). NMD is a mechanism that eliminates mRNAs containing premature translation-termination codons (PTCs). In vertebrates, PTCs trigger efficient NMD when located upstream of an exon junction complex (EJC). Upf3, together with Upf1 and Upf2, may signal the presence of the PTC to the 5'end of the transcript, resulting in decapping and rapid exonucleolytic digestion of the mRNA. In the NSD pathway, which targets mRNAs lacking termination codons, the ribosome is believed to translate through the 3' untranslated region and stall at the end of the poly(A) tail. NSD involves an eRF3-like protein, Ski7p, which is hypothesized to bind the empty A site of the ribosome and recruit the exosome to degrade the mRNA from the 3' end. NGD targets mRNAs with stalls in translation elongation for endonucleolytic cleavage in a process involving the Dom34 and Hbs1 proteins.

Interactions and regulation
- STO1 binds CBC2 and NAM7.
- CLP1 binds PCF11.
- The complex of FIP1 + YSH1/SYC1 + CFT2 + CFT1 + YTH1 binds the complex of PFS2 + SWD2 + MPE1 + PPZ2 group (PPZ2, GLC7, PPZ1, PPQ1) + REF2 + SSU72.
- MEX67 binds MTR2.
- PTA1 binds the complex of RNA15/PTI1 + RNA14.
- HRP1 binds PAB1.
- SUP45 binds the complex of NAM7 + NMD2 + UPF3.
- The complex of NAM7 + NMD2 + UPF3 binds SUP35.
- SUP35 binds PAB1.
- HBS1 binds DOM34.

Genes
- TPD3 (YAL016W): protein phosphatase 2A structural subunit TPD3 [K03456]
- PTA1 (YAL043C): RNA-processing protein PTA1 [K06100]
- SUP45 (YBR143C): translation termination factor eRF1 [K03265]
- ABD1 (YBR236C): mRNA (guanine-N7)-methyltransferase [K00565; EC 2.1.1.56]
- SUB2 (YDL084W): ATP-dependent RNA helicase SUB2 [K12812; EC 5.6.2.7]
- PPH21 (YDL134C): phosphoprotein phosphatase 2A catalytic subunit PPH21 [K04382; EC 3.1.3.16]
- PPH22 (YDL188C): phosphoprotein phosphatase 2A catalytic subunit PPH22 [K04382; EC 3.1.3.16]
- GLE1 (YDL207W): nucleoporin GLE1 [K18723]
- FAL1 (YDR021W): ATP-dependent RNA helicase FAL1 [K13025; EC 5.6.2.7]
- SUP35 (YDR172W): translation termination factor GTPase eRF3 [K03267]
- REF2 (YDR195W): RNA-processing protein REF2 [K15543]
- PCF11 (YDR228C): Pcf11p [K14400]
- CFT1 (YDR301W): cleavage/polyadenylation factor CFT1 [K14401]
- YRA1 (YDR381W): RNA-binding protein YRA1 [K12881]
- PPZ2 (YDR436W): salt homeostasis regulator [K06269; EC 3.1.3.16]
- GLC7 (YER133W): type 1 serine/threonine-protein phosphatase catalytic subunit GLC7 [K06269; EC 3.1.3.16]
- PAB1 (YER165W): polyadenylate-binding protein [K13126]
- RNA15 (YGL044C): Rna15p [K14407]
- CDC55 (YGL190C): protein phosphatase 2A regulatory subunit CDC55 [K04354]
- UPF3 (YGR072W): Upf3p [K14328]
- PTI1 (YGR156W): cleavage polyadenylation factor subunit PTI1 [K14407]
- NMD2 (YHR077C): Nmd2p [K14327]
- SGN1 (YIR001C): Sgn1p [K14396]
- FIP1 (YJR093C): cleavage polyadenylation factor subunit FIP1 [K14405]
- SWD2 (YKL018W): WD-repeat containing protein SWD2 [K14962]
- MPE1 (YKL059C): cleavage polyadenylation factor subunit MPE1 [K15541]
- MTR2 (YKL186C): Mtr2p [K14543]
- PAP1 (YKR002W): polynucleotide adenylyltransferase PAP1 [K14376; EC 2.7.7.19]
- HBS1 (YKR084C): ribosome dissociation factor GTPase HBS1 [K14416]
- CFT2 (YLR115W): cleavage polyadenylation factor subunit CFT2 [K14402]
- YSH1 (YLR277C): cleavage polyadenylation factor subunit YSH1 [K14403; EC 3.1.27.-]
- PPZ1 (YML016C): salt homeostasis regulator [K06269; EC 3.1.3.16]
- RNA14 (YMR061W): cleavage polyadenylation factor subunit RNA14 [K14408]
- NAM7 (YMR080C): ATP-dependent RNA helicase NAM7 [K14326; EC 5.6.2.5, 5.6.2.3]
- STO1 (YMR125W): Sto1p [K12882]
- DOM34 (YNL001W): ribosome dissociation factor DOM34 [K06965]
- SSU72 (YNL222W): RNA polymerase II subunit A C-terminal domain phosphatase [K15544; EC 3.1.3.16]
- PFS2 (YNL317W): cleavage polyadenylation factor subunit PFS2 [K15542]
- HRP1 (YOL123W): Hrp1p [K14411]
- RTS1 (YOR014W): protein phosphatase 2A regulatory subunit RTS1 [K11584]
- DBP5 (YOR046C): ATP-dependent RNA helicase DBP5 [K18655; EC 5.6.2.7]
- SKI7 (YOR076C): Ski7p [K12595]
- SYC1 (YOR179C): cleavage polyadenylation factor subunit SYC1 [K14403; EC 3.1.27.-]
- CLP1 (YOR250C): cleavage polyadenylation factor subunit CLP1 [K14399; EC 2.7.1.78]
- MEX67 (YPL169C): Mex67p [K14284]
- CBC2 (YPL178W): nuclear cap-binding protein subunit CBC2 [K12883]
- PPQ1 (YPL179W): protein-serine/threonine phosphatase [K06269; EC 3.1.3.16]
- YTH1 (YPR107C): cleavage polyadenylation factor RNA-binding subunit YTH1 [K14404]

Related pathways
- Nucleocytoplasmic transport; RNA degradation; Spliceosome

References
- Maquat LE. Nonsense-mediated mRNA decay: splicing, translation and mRNP dynamics. Nat Rev Mol Cell Biol 5:89-99 (2004) doi:10.1038/nrm1310
- Amrani N et al. Early nonsense: mRNA decay solves a translational problem. Nat Rev Mol Cell Biol 7:415-25 (2006) doi:10.1038/nrm1942
- Eulalio A et al. P bodies: at the crossroads of post-transcriptional pathways. Nat Rev Mol Cell Biol 8:9-22 (2007) doi:10.1038/nrm2080
- Mandel CR et al. Protein factors in pre-mRNA 3'-end processing. Cell Mol Life Sci 65:1099-122 (2008) doi:10.1007/s00018-007-7474-3
- Clement SL and Lykke-Andersen J. No mercy for messages that mess with the ribosome. Nat Struct Mol Biol 13:299-301 (2006) doi:10.1038/nsmb0406-299
